Biotin biosynthesis in Fusobacterium animalis 11_3_2

Class: Cofactor biosynthesis. Proteins placed by automatic annotation (unreviewed entries).

Sub-pathway: 7,8-diaminononanoate from 8-amino-7-oxononanoate (SAM route)
Step 1 of 1: adenosylmethionine--8-amino-7-oxononanoate transaminase (EC 2.6.1.62). Genes: bioA (HMPREF0401_00661, F7KYJ0)
  (8S)-8-amino-7-oxononanoate + S-adenosyl-L-methionine = S-adenosyl-4-methylsulfanyl-2-oxobutanoate + (7R,8S)-7,8-diammoniononanoate [RHEA:16861]

Sub-pathway: biotin from 7,8-diaminononanoate
Step 1 of 2: dethiobiotin synthase (EC 6.3.3.3). Genes: bioD (HMPREF0401_00660, F7KYI9)
  (7R,8S)-7,8-diammoniononanoate + CO2 + ATP = (4R,5S)-dethiobiotin + ADP + phosphate + 3 H(+) [RHEA:15805]
  (7R,8S)-8-amino-7-(carboxyamino)nonanoate + ATP = (4R,5S)-dethiobiotin + ADP + phosphate + H(+) [RHEA:63684]
Step 2 of 2: biotin synthase (EC 2.8.1.6). Genes: bioB (HMPREF0401_00659, F7KYI8)
  (4R,5S)-dethiobiotin + (sulfur carrier)-SH + 2 reduced [2Fe-2S]-[ferredoxin] + 2 S-adenosyl-L-methionine = (sulfur carrier)-H + biotin + 2 5'-deoxyadenosine + 2 L-methionine + 2 oxidized [2Fe-2S]-[ferredoxin] [RHEA:22060]
